Sulfur metabolism in Homo sapiens

Class: Energy metabolism. Proteins placed by automatic annotation (unreviewed entries).

Member: sulfite oxidase (EC 1.8.3.1). Genes: B2R6Y2, SUOX (D6QX84)
  sulfite + O2 + H2O = sulfate + H2O2 [RHEA:24600]
